Alpha-ribazole biosynthesis in Thermus arciformis

Class: Nucleoside biosynthesis. Proteins placed by automatic annotation (unreviewed entries).

Sub-pathway: alpha-ribazole from 5,6-dimethylbenzimidazole
Step 1 of 2: nicotinate-nucleotide--dimethylbenzimidazole phosphoribosyltransferase (EC 2.4.2.21). Genes: cobT (SAMN04488243_1458, A0A1G7KGS8)
  5,6-dimethylbenzimidazole + nicotinate beta-D-ribonucleotide = alpha-ribazole 5'-phosphate + nicotinate + H(+) [RHEA:11196]
